Organism: Caballeronia arationis. Proteins placed by automatic annotation (unreviewed entries).

Sub-pathway: glutathione from L-cysteine and L-glutamate
Step 1 of 2: glutamate--cysteine ligase (EC 6.3.2.2). Genes: gshA (SAMN05446927_6440, A0A7Z7IBU7)
  L-cysteine + L-glutamate + ATP = gamma-L-glutamyl-L-cysteine + ADP + phosphate + H(+) [RHEA:13285]
Step 2 of 2: glutathione synthase (EC 6.3.2.3). Genes: gshB (SAMN05446927_6178, A0A7Z7IE70)
  gamma-L-glutamyl-L-cysteine + glycine + ATP = glutathione + ADP + phosphate + H(+) [RHEA:13557]

Pathway: glutathione biosynthesis (sulfur metabolism) in Caballeronia arationis.
